A KEGG organism pathway
Organism: Limihaloglobus sulfuriphilus (Prokaryotes > Bacteria > Planctomycetota > Limihaloglobus)
Projected from a reference pathway through KEGG orthologs, so not all of it need apply to this organism.

[Reactions]
dTDP-4-dehydro-beta-L-rhamnose => dTDP-L-rhamnose. dTDP-L-rhamnose + NADP+ <=> dTDP-4-dehydro-beta-L-rhamnose + NADPH + H+ (R02777, EC 1.1.1.133). Catalysed by dTDP-4-dehydrorhamnose reductase: rfbD (SMSP2_02399).
1D-myo-Inositol 3-phosphate => myo-Inositol. 1D-myo-Inositol 3-phosphate + H2O <=> myo-Inositol + Orthophosphate (R01187, EC 3.1.3.25). Catalysed by myo-inositol-1(or 4)-monophosphatase: suhB_1 (SMSP2_00731), suhB_2 (SMSP2_02566).
D-Glucose => D-Glucose 6-phosphate. ATP + D-Glucose <=> ADP + D-Glucose 6-phosphate (R00299, EC 2.7.1.2). Catalysed by glucokinase: glk (SMSP2_02807); glucokinase: glcK (SMSP2_00336).

[Compounds on the reference map, across all species]
D-Glucose; D-Glucose 6-phosphate; D-Glucose 1-phosphate; myo-Inositol; Streptomycin; dTDP-4-dehydro-beta-L-rhamnose; 2,4,6/3,5-Pentahydroxycyclohexanone; dTDP-glucose; Streptidine 6-phosphate; Streptomycin 6-phosphate; 1-Amino-1-deoxy-scyllo-inositol; Dihydrostreptomycin 6-phosphate; 1-Amino-1-deoxy-scyllo-inositol 4-phosphate; 1-Guanidino-1-deoxy-scyllo-inositol 4-phosphate; 1D-1-Guanidino-3-amino-1,3-dideoxy-scyllo-inositol; dTDP-L-rhamnose; dTDP-L-dihydrostreptose; 1D-myo-Inositol 3-phosphate; 1-Guanidino-1-deoxy-scyllo-inositol; 1D-1-Guanidino-1-deoxy-3-dehydro-scyllo-inositol; O-(1->4)-alpha-L-Dihydrostreptosyl-streptidine 6-phosphate; NDP-N-methyl-L-glucosamine; N1-Amidinostreptamine 6-phosphate; dTDP-4-oxo-6-deoxy-D-glucose

This pathway is Streptomycin biosynthesis - Limihaloglobus sulfuriphilus.
KEGG pathway pbas00521
Class: Metabolism > Biosynthesis of other secondary metabolites

Streptomycin is an aminocyclitol-aminoglycoside antibiotic produced by Streptomyces griseus. Streptomycin consists of aminocyclitol (streptidine), 6-deoxyhexose (streptose), and N-methyl-L-glucosamine moieties, which are formed by independent biosynthetic pathways. All of the moieties are derived from D-glucose. The streptidine moiety is synthesized via myo-inositol, which is then oxidized at C-1 and transaminated to give scyllo-inosamine. After phosphorylation, the compound is transamidinated by arginine. The same procedure is repeated at the C-3 position. The streptose moiety is made from D-glucose via a dTDP-glucose pathway. The exact biosynthetic route for the N-methyl-L-glucosamine moiety is unknown, though the biosynthetic gene cluster have been proposed.

[Drugs]
Streptomycin (INN)
